Riboflavin biosynthesis in Elsinoe australis

Class: Cofactor biosynthesis. Proteins placed by automatic annotation (unreviewed entries).

Sub-pathway: 2-hydroxy-3-oxobutyl phosphate from D-ribulose 5-phosphate
Step 1 of 1: 3,4-dihydroxy-2-butanone-4-phosphate synthase (EC 4.1.99.12). Genes: B9Z65_5717 (A0A2P7YIV7)
  D-ribulose 5-phosphate = (2S)-2-hydroxy-3-oxobutyl phosphate + formate + H(+) [RHEA:18457]

Sub-pathway: riboflavin from 2-hydroxy-3-oxobutyl phosphate and 5-amino-6-(D-ribitylamino)uracil
Step 1 of 2: 6,7-dimethyl-8-ribityllumazine synthase (EC 2.5.1.78). Genes: B9Z65_7252 (A0A2P7Z697)
  (2S)-2-hydroxy-3-oxobutyl phosphate + 5-amino-6-(D-ribitylamino)uracil = 6,7-dimethyl-8-(1-D-ribityl)lumazine + phosphate + 2 H2O + H(+) [RHEA:26152]
